Tyrosine metabolism - Leishmania enriettii
KEGG pathway lenr00350
Organism: Leishmania enriettii (Eukaryotes > Protists > Euglenozoa > Kinetoplasts)
The steps and any description are KEGG's general ones. This genome's genes are matched to them by orthology.
Class: Metabolism > Amino acid metabolism

Reactions:
- L-Tyrosine <=> 3-(4-Hydroxyphenyl)pyruvate. L-Tyrosine + 2-Oxoglutarate <=> 3-(4-Hydroxyphenyl)pyruvate + L-Glutamate (R00734, EC 2.6.1.1, 2.6.1.5). Catalysed by tyrosine aminotransferase: CUR178_00244 (94167545), CUR178_00246 (94167547), CUR178_00247 (94167548); aspartate aminotransferase, cytoplasmic: CUR178_00837 (94168125); aspartate aminotransferase, mitochondrial: CUR178_04879 (94172087).
- 2,4-Dihydroxyhept-2-enedioate => Succinate semialdehyde. Succinate semialdehyde + Pyruvate <=> 2,4-Dihydroxyhept-2-enedioate (R01647, EC 4.1.2.52). Catalysed by 4-hydroxy-2-oxoheptanedioate aldolase: CUR178_05313 (94172515).
- Succinate semialdehyde => Succinate. Succinate semialdehyde + NAD+ + H2O <=> Succinate + NADH + H+ (R00713, EC 1.2.1.16). Catalysed by succinate-semialdehyde dehydrogenase / glutarate-semialdehyde dehydrogenase: CUR178_00178 (94167480).
- Succinate semialdehyde => Succinate. Succinate semialdehyde + NADP+ + H2O <=> Succinate + NADPH + H+ (R00714, EC 1.2.1.16, 1.2.1.79). Catalysed by succinate-semialdehyde dehydrogenase / glutarate-semialdehyde dehydrogenase: CUR178_00178.
